Pathway: Integrated stress response (ISR) signaling pathway - Acidothermus cellulolyticus
KEGG pathway ace04156
Organism: Acidothermus cellulolyticus (Prokaryotes > Bacteria > Actinomycetota > Acidothermus)
Derived from the reference map by orthology, which does not show that the pathway is active here.
Class: Cellular Processes > Cell growth and death

Genes
- Acel_R0013: tRNA-Met [K14230]
- Acel_R0015: tRNA-Met [K14230]
- Acel_R0022: tRNA-Met [K14230]
- Acel_2115: chaperone protein DnaK [K04043]
- Acel_0101: chaperonin GroEL [K04077; EC 5.6.1.7]
- Acel_0363: chaperonin GroEL [K04077; EC 5.6.1.7]
